Galactose metabolism in Indibacter alkaliphilus LW1
Subsystem of EMBL GEMs Indibacter alkaliphilus LW1, a genome-scale metabolic model of Indibacter alkaliphilus LW1. It holds 3 reactions and 2 genes.
The model file names no subsystems; reactions are grouped by the subsystem or pathway that their identifiers have in BiGG, VMH, KEGG or MetaCyc, so a group may be only a fragment of its pathway.

1. Galactose 1 phosphate uridylyltransferase, EC 2.7.7.64
   Alpha-D-Galactose 1-phosphate + H+ + UTP <=> Diphosphate + UDPgalactose  (cytosol)
   Genes: WP_009035364.1

2. Beta-glucuronidase (tryptophanyl)
   H2O + Tryptophanyl-beta-D-glucuronide => D-Glucuronate + H+ + L-Tryptophan  (cytosol)
   Genes: WP_009035368.1

3. Glucuronosyltransferase (tryptophanyl)
   L-Tryptophan + UDP-D-glucuronate <=> UDP + Tryptophanyl-beta-D-glucuronide  (cytosol)